# Peptidoglycan biosynthesis - Enterococcus rotai
KEGG pathway erx00550
Organism: Enterococcus rotai (Prokaryotes > Bacteria > Bacilli > Enterococcus)
Genes are placed on KEGG's reference pathway by orthology. The organism may not use every step.
Only part of this genome's gene assignments is listed here.
Class: Metabolism > Glycan biosynthesis and metabolism

Peptidoglycan is a macromolecule made of long aminosugar strands cross-linked by short peptides. It forms the cell wall in bacteria surrounding the cytoplasmic membrane. The glycan strands are typically comprised of repeating N-acetylglucosamine (GlcNAc) and N-acetylmuramic acid (MurNAc) disaccharides. Each MurNAc is linked to a peptide of three to five amino acid residues. Disaccharide subunits are first assembled on the cytoplasmic side of the bacterial membrane on a polyisoprenoid anchor (lipid I and II). Polymerization of disaccharide subunits by transglycosylases and cross-linking of glycan strands by transpeptidases occur on the other side of the membrane. Bacterial cell wall biosynthesis inhibitors form a major class of antibiotics.

## Reactions
- UDP-N-acetyl-3-(1-carboxyvinyl)-D-glucosamine => UDP-N-acetylmuramate. UDP-N-acetylmuramate + NAD+ <=> UDP-N-acetyl-3-(1-carboxyvinyl)-D-glucosamine + NADH + H+ (R03191, EC 1.3.1.98). Catalysed by UDP-N-acetylmuramate dehydrogenase: murB (ATZ35_00740).
- UDP-N-acetylmuramoyl-L-alanine => UDP-N-acetylmuramoyl-L-alanyl-D-glutamate. ATP + UDP-N-acetylmuramoyl-L-alanine + D-Glutamate <=> ADP + Orthophosphate + UDP-N-acetylmuramoyl-L-alanyl-D-glutamate (R02783, EC 6.3.2.9). Catalysed by UDP-N-acetylmuramoylalanine--D-glutamate ligase: murD (ATZ35_08965).
- UDP-N-acetyl-3-(1-carboxyvinyl)-D-glucosamine => UDP-N-acetylmuramate. UDP-N-acetylmuramate + NADP+ <=> UDP-N-acetyl-3-(1-carboxyvinyl)-D-glucosamine + NADPH + H+ (R03192, EC 1.3.1.98). Catalysed by UDP-N-acetylmuramate dehydrogenase: murB.
- di-trans,poly-cis-Undecaprenol => di-trans,poly-cis-Undecaprenyl phosphate. ATP + di-trans,poly-cis-Undecaprenol <=> ADP + di-trans,poly-cis-Undecaprenyl phosphate (R05626, EC 2.7.1.66). Catalysed by undecaprenol kinase: ATZ35_13980.
- di-trans,poly-cis-Undecaprenyl diphosphate => di-trans,poly-cis-Undecaprenyl phosphate. di-trans,poly-cis-Undecaprenyl diphosphate + H2O <=> di-trans,poly-cis-Undecaprenyl phosphate + Orthophosphate (R05627, EC 3.6.1.27). Catalysed by undecaprenyl-diphosphatase: ATZ35_14140.

## Other genes on the map
- ATZ35_11180: transglycosylase [K03693]
